Glycolysis in Hoylesella shahii DSM 15611 = JCM 12083

Class: Carbohydrate degradation. Proteins placed by automatic annotation (unreviewed entries).

Sub-pathway: D-glyceraldehyde 3-phosphate and glycerone phosphate from D-glucose
Step 2 of 4: glucose-6-phosphate isomerase (EC 5.3.1.9). Genes: pgi (EJ73_01304, A0A318HV48)
  alpha-D-glucose 6-phosphate = beta-D-fructose 6-phosphate [RHEA:11816]
Step 3 of 4: diphosphate--fructose-6-phosphate 1-phosphotransferase (EC 2.7.1.90). Genes: pfp (EJ73_01691, A0A318I8X3)
  beta-D-fructose 6-phosphate + diphosphate = beta-D-fructose 1,6-bisphosphate + phosphate + H(+) [RHEA:13613]
Step 3 of 4: 6-phosphofructokinase (EC 2.7.1.11). Genes: pfkA (EJ73_01720, A0A318HST9)
  beta-D-fructose 6-phosphate + ATP = beta-D-fructose 1,6-bisphosphate + ADP + H(+) [RHEA:16109]

Sub-pathway: D-glyceraldehyde 3-phosphate from glycerone phosphate
Step 1 of 1: triose-phosphate isomerase (EC 5.3.1.1). Genes: tpiA (EJ73_00659, A0A318I3D5)
  D-glyceraldehyde 3-phosphate = dihydroxyacetone phosphate [RHEA:18585]

Sub-pathway: pyruvate from D-glyceraldehyde 3-phosphate
Step 2 of 5: phosphoglycerate kinase (EC 2.7.2.3). Genes: pgk (EJ73_01997, A0A318HR98)
  (2R)-3-phosphoglycerate + ATP = (2R)-3-phospho-glyceroyl phosphate + ADP [RHEA:14801]
Step 3 of 5: phosphoglycerate mutase (2,3-diphosphoglycerate-dependent) (EC 5.4.2.11); phosphoglycerate mutase (2,3-diphosphoglycerate-independent) (EC 5.4.2.12). Genes: gpmA (EJ73_02166, A0A318HVY8)
  (2R)-2-phosphoglycerate = (2R)-3-phosphoglycerate [RHEA:15901]
Step 4 of 5: phosphopyruvate hydratase (EC 4.2.1.11). Genes: eno (EJ73_01418, A0A318IAY8)
  (2R)-2-phosphoglycerate = phosphoenolpyruvate + H2O [RHEA:10164]
Step 5 of 5: pyruvate kinase (EC 2.7.1.40). Genes: EJ73_02000 (A0A318I071)
  pyruvate + ATP = phosphoenolpyruvate + ADP + H(+) [RHEA:18157]
